Organism: Hevea brasiliensis. Proteins placed by automatic annotation (unreviewed entries).

Member: alanine--glyoxylate transaminase (EC 2.6.1.44). Genes: GH714_042677 (A0A6A6K0I9)
  glyoxylate + L-alanine = glycine + pyruvate [RHEA:24248]
Other members. Genes: GH714_042861 (A0A6A6K048), GH714_042928 (A0A6A6K0T0), GH714_008180 (A0A6A6NC21), GH714_008155 (A0A6A6NC76)

Pathway: biotin biosynthesis (cofactor biosynthesis) in Hevea brasiliensis.
